Carbohydrate-active enzymes of one genome, by CAZy family (locus or protein name [GenBank protein]).
Glycoside Hydrolases (GH) in 19 proteins; GlycosylTransferases (GT) in 38 proteins; Carbohydrate Esterases (CE) in 10 proteins; Auxiliary Activitys (AA) in 1 proteins; Carbohydrate-Binding Modules (CBM) in 13 proteins

GH2 (1): HP435_28205 (EbgA) [UED69070.1]
GH3 (1): HP435_22895 [UED68085.1]
GH4 (1): HP435_27410 [UED68919.1]
GH15 (2): HP435_17980 [UED67182.1]; HP435_20885 [UED67711.1]
GH18 (3): HP435_13615 [UED71617.1]; HP435_05375 [UED71890.1]; HP435_20655 [UED72021.1]
GH23 (2): HP435_07020 [UED70377.1]; HP435_12740 [UED71448.1]
GH57+GT4 (1): HP435_17990 [UED67184.1]
GH63 (1): HP435_28170 [UED69064.1]
GH73 (1): HP435_18530 [UED67290.1]
GH84 (1): HP435_09510 [UED70853.1]
GH126 (1): HP435_26270 [UED68703.1]
GH171+CE4 (1): HP435_10880 [UED71101.1]
GT1 (1): HP435_15280 [UED66684.1]
GT2 (12): HP435_25035 [UED68473.1]; HP435_09255 [UED70806.1]; HP435_10815 [UED71090.1]; HP435_13050 [UED71509.1]; HP435_26260 [UED68701.1]; HP435_14965 [UED66624.1]; HP435_09205 [UED70797.1]; HP435_20665 [UED67668.1]; HP435_25040 [UED68474.1]; HP435_12225 [UED71356.1]; HP435_06750 [UED70323.1]; HP435_04635 (fragment) [UED69940.1]
GT4 (7): HP435_20480 [UED67635.1]; HP435_13040 [UED71507.1]; HP435_08425 [UED70642.1]; HP435_13060 [UED71511.1]; HP435_12945 (BshA) [UED71488.1]; HP435_17470 [UED67091.1]; HP435_09245 [UED70804.1]
GT26 (1): HP435_26330 [UED68713.1]
GT27 (1): HP435_09185 [UED70793.1]
GT28 (4): HP435_11930 [UED71299.1]; HP435_01305 [UED69353.1]; HP435_18200 (MurG) [UED67224.1]; HP435_19740 [UED67512.1]
GT51 (4): HP435_20755 [UED67685.1]; HP435_26760 [UED68798.1]; HP435_20085 [UED67561.1]; HP435_13570 [UED71608.1]
GT119 (3): HP435_11685 (FtsW) [UED71251.1]; HP435_18205 (SpovE) [UED67225.1]; HP435_09705 [UED70891.1]
GT121 (1): HP435_08450 [UED70647.1]
GTnc (2): HP435_14970 [UED66625.1]; HP435_08430 [UED70643.1]
GTnc+GTnc (1): HP435_25045 [UED68475.1]
CE4 (7): HP435_01690 (PdaB) [UED69429.1]; HP435_20675 [UED67670.1]; HP435_17490 (PdaA) [UED67095.1]; HP435_16680 [UED66942.1]; HP435_20680 [UED67671.1]; HP435_23605 [UED68212.1]; HP435_23815 [UED68250.1]
CE9 (1): HP435_21640 (NagA) [UED67850.1]
CE14 (1): HP435_12940 (Bshb1) [UED71487.1]
AA10+CBM5+CBM5 (1): HP435_27520 [UED68941.1]
CBM50 (6): HP435_16200 [UED66853.1]; HP435_28500 [UED69126.1]; HP435_11160 [UED71154.1]; HP435_02225 [UED69511.1]; HP435_16595 [UED66926.1]; HP435_13415 [UED71580.1]
CBM50+CBM50 (1): HP435_26630 [UED68773.1]
CBM50+CBM50+CBM50 (1): HP435_19875 [UED67521.1]
CBM50+CBM50+GH18 (2): HP435_14360 [UED71755.1]; HP435_27975 [UED69027.1]
CBM50+GH23 (1): HP435_02230 [UED69512.1]
CBM54 (1): HP435_25415 [UED68546.1]

Together, these records describe Brevibacillus sp. HD3.3A.